Organism: alpha proteobacterium IMCC14465. Proteins placed by automatic annotation (unreviewed entries).

Sub-pathway: GMP from XMP (L-Gln route)
Step 1 of 1: GMP synthase (glutamine-hydrolyzing) (EC 6.3.5.2). Genes: guaA (IMCC14465_02920, J9DIG8)
  XMP + L-glutamine + ATP + H2O = GMP + L-glutamate + AMP + diphosphate + 2 H(+) [RHEA:11680]

Pathway: GMP biosynthesis (purine metabolism) in alpha proteobacterium IMCC14465.
